A KEGG organism pathway
Organism: Streptomyces huasconensis (Prokaryotes > Bacteria > Actinomycetota > Streptomyces)
The steps and any description are KEGG's general ones. This genome's genes are matched to them by orthology.

Reaction sequence 1:
1. Propanoyl-CoA => (S)-Methylmalonyl-CoA. ATP + Propanoyl-CoA + HCO3- <=> ADP + Orthophosphate + (S)-Methylmalonyl-CoA (R01859, EC 6.4.1.3). Catalysed by acetyl-CoA/propionyl-CoA/long-chain acyl-CoA carboxylase, biotin carboxylase, biotin carboxyl carrier protein: J2N69_23175; propionyl-CoA/long-chain acyl-CoA carboxylase carboxyl transferase subunit: J2N69_23195; acyl-CoA carboxylase epsilon subunit: J2N69_23190.
2. (S)-Methylmalonyl-CoA => (R)-Methylmalonyl-CoA. (R)-Methylmalonyl-CoA <=> (S)-Methylmalonyl-CoA (R02765, EC 5.1.99.1). Catalysed by methylmalonyl-CoA/ethylmalonyl-CoA epimerase: mce (J2N69_25610).
3. (R)-Methylmalonyl-CoA <=> Succinyl-CoA (R00833, EC 5.4.99.2). Catalysed by methylmalonyl-CoA mutase: mutA (J2N69_02105), scpA (J2N69_02110); methylmalonyl-CoA mutase, N-terminal domain: J2N69_22905.

Reaction sequence 2 (genes listed for only part of it):
1. Acetyl-CoA + Oxaloacetate <=> Citrate. Citrate + CoA <=> Acetyl-CoA + H2O + Oxaloacetate (R00351, EC 2.3.3.1). Catalysed by citrate synthase: J2N69_12480, J2N69_15795.
2. Citrate <=> cis-Aconitate. Citrate <=> cis-Aconitate + H2O (R01325, EC 4.2.1.3). Catalysed by aconitate hydratase: acnA (J2N69_29120).
3. cis-Aconitate <=> Isocitrate. Isocitrate <=> cis-Aconitate + H2O (R01900, EC 4.2.1.3). Catalysed by aconitate hydratase: acnA.
4. Isocitrate => Glyoxylate. Reaction R00479. No gene is listed for this step.
5. Acetyl-CoA + Glyoxylate <=> (S)-Malate. (S)-Malate + CoA <=> Acetyl-CoA + H2O + Glyoxylate (R00472, EC 2.3.3.9). Catalysed by malate synthase: aceB (J2N69_30725).
6. (S)-Malate <=> Oxaloacetate. (S)-Malate + NAD+ <=> Oxaloacetate + NADH + H+ (R00342, EC 1.1.1.37). Catalysed by malate dehydrogenase: J2N69_22605.

Further reactions:
  Acetyl-CoA => Acetoacetyl-CoA. 2 Acetyl-CoA <=> CoA + Acetoacetyl-CoA (R00238, EC 2.3.1.9). Catalysed by acetyl-CoA C-acetyltransferase: J2N69_25615, J2N69_32355, J2N69_32670, J2N69_34810, J2N69_10315, J2N69_14340.
  Crotonoyl-CoA => (2S)-Ethylmalonyl-CoA. (2S)-Ethylmalonyl-CoA + NADP+ <=> Crotonoyl-CoA + CO2 + NADPH + H+ (R09291, EC 1.3.1.85). Catalysed by crotonyl-CoA carboxylase/reductase: ccrA (J2N69_01060).
  (2S)-Ethylmalonyl-CoA <=> (2R)-Ethylmalonyl-CoA (R09979, EC 5.1.99.1). Catalysed by methylmalonyl-CoA/ethylmalonyl-CoA epimerase: mce.
  (2R)-Ethylmalonyl-CoA <=> (2S)-Methylsuccinyl-CoA (R09292, EC 5.4.99.63). Catalysed by ethylmalonyl-CoA mutase: J2N69_31305.
  2-Phosphoglycolate => Glycolate. 2-Phosphoglycolate + H2O <=> Glycolate + Orthophosphate (R01334, EC 3.1.3.18). Catalysed by phosphoglycolate phosphatase: J2N69_16420.
  Glycolate + Oxygen <=> Glyoxylate + Hydrogen peroxide (R00475, EC 1.1.3.15). Catalysed by glycolate dehydrogenase FAD-linked subunit: J2N69_13370.
  Hydrogen peroxide => Oxygen. 2 Hydrogen peroxide <=> Oxygen + 2 H2O (R00009, EC 1.11.1.6). Catalysed by catalase: J2N69_24695, J2N69_30070, J2N69_30465, J2N69_35295.
  Glycine => L-Serine. 5,10-Methylenetetrahydrofolate + Glycine + H2O <=> Tetrahydrofolate + L-Serine (R00945, EC 2.1.2.1). Catalysed by glycine hydroxymethyltransferase: J2N69_25435, J2N69_26035, J2N69_22720.
  Glycine => Ammonia. Glycine + Tetrahydrofolate + NAD+ <=> 5,10-Methylenetetrahydrofolate + Ammonia + CO2 + NADH + H+ (R01221, EC 1.4.1.27). Catalysed by glycine cleavage system P protein (glycine dehydrogenase): gcvP (J2N69_04865); dihydrolipoyl dehydrogenase: lpdA (J2N69_01725), lpdA (J2N69_09405); glycine cleavage system T protein (aminomethyltransferase): gcvT (J2N69_26045); glycine cleavage system H protein: gcvH (J2N69_26040).
  Glyoxylate => 2-Hydroxy-3-oxopropanoate. 2 Glyoxylate <=> 2-Hydroxy-3-oxopropanoate + CO2 (R00013, EC 4.1.1.47). Catalysed by tartronate-semialdehyde synthase: gcl (J2N69_30445).
  2-Oxoglutarate + Glyoxylate => 2-Hydroxy-3-oxoadipate. 2-Hydroxy-3-oxoadipate + CO2 <=> 2-Oxoglutarate + Glyoxylate (R00474, EC 2.2.1.5). Catalysed by multifunctional 2-oxoglutarate metabolism enzyme: J2N69_25125.
  Glycolate => Glyoxylate. Glycolate + Acceptor <=> Glyoxylate + Reduced acceptor (R00476, EC 1.1.99.14). Catalysed by glycolate dehydrogenase FAD-linked subunit: J2N69_13370.
  L-Glutamate => L-Glutamine. ATP + L-Glutamate + Ammonia <=> ADP + Orthophosphate + L-Glutamine (R00253, EC 6.3.1.2). Catalysed by glutamine synthetase: J2N69_06140, glnA (J2N69_09490), J2N69_09570, J2N69_09705.
  Hydroxypyruvate <=> 2-Hydroxy-3-oxopropanoate (R01394, EC 5.3.1.22). Catalysed by hydroxypyruvate isomerase: J2N69_30475.
  D-Glycerate <=> 2-Hydroxy-3-oxopropanoate. D-Glycerate + NAD+ <=> 2-Hydroxy-3-oxopropanoate + NADH + H+ (R01745, EC 1.1.1.60). Catalysed by 2-hydroxy-3-oxopropionate reductase: J2N69_30470.
  D-Glycerate <=> 2-Hydroxy-3-oxopropanoate. D-Glycerate + NADP+ <=> 2-Hydroxy-3-oxopropanoate + NADPH + H+ (R01747, EC 1.1.1.60). Catalysed by 2-hydroxy-3-oxopropionate reductase: J2N69_30470.
  D-Glycerate => 2-Phospho-D-glycerate. D-Glycerate + ATP <=> 2-Phospho-D-glycerate + ADP (R08572, EC 2.7.1.165). Catalysed by glycerate 2-kinase: J2N69_31245.
  Acetate => Acetyl-CoA. ATP + Acetate + CoA <=> AMP + Diphosphate + Acetyl-CoA (R00235, EC 6.2.1.1). Catalysed by acetyl-CoA synthetase: acs (J2N69_20215).
  4-Hydroxy-2-oxoglutarate <=> Pyruvate + Glyoxylate (R00470, EC 4.1.3.42). Catalysed by 2-dehydro-3-deoxyphosphogluconate aldolase / (4S)-4-hydroxy-2-oxoglutarate aldolase: eda (J2N69_10140).
  N-Formylderivatives => Formate. 10-Formyltetrahydrofolate + H2O <=> Formate + Tetrahydrofolate (R00944, EC 3.5.1.10). Catalysed by formyltetrahydrofolate deformylase: purU (J2N69_15715).

This pathway is Glyoxylate and dicarboxylate metabolism - Streptomyces huasconensis.
KEGG pathway shk00630
Class: Metabolism > Carbohydrate metabolism

Modules complete in this genome:
  Propanoyl-CoA metabolism, propanoyl-CoA => succinyl-CoA (M00741)
  Glycine cleavage system (M00621)
